L-cysteine biosynthesis in Metarhizium rileyi

Class: Amino-acid biosynthesis. Proteins placed by automatic annotation (unreviewed entries).

Sub-pathway: L-cysteine from L-homocysteine and L-serine
Step 1 of 2: cystathionine beta-synthase (EC 4.2.1.22). Genes: NOR_00779 (A0A167JIU5)
  L-homocysteine + L-serine = L,L-cystathionine + H2O [RHEA:10112]
